Clusters of the STRING functional association network
Organism: Glycine max

MAC/Perforin domain, and Putative S-adenosyl-L-methionine-dependent methyltransferase: I1J7P0_SOYBN, I1JBT7_SOYBN, I1K108_SOYBN, I1KAG4_SOYBN, I1LCX7_SOYBN, I1LXD0_SOYBN, I1MVC1_SOYBN, I1NHI3_SOYBN, K7KCN7_SOYBN, K7KVW7_SOYBN, K7MRH9_SOYBN
Mixed, incl. MAC/Perforin domain, and Amb_all: I1J7P0_SOYBN, I1KAG4_SOYBN, I1LXD0_SOYBN, I1MVC1_SOYBN, K7KCN7_SOYBN, K7KVW7_SOYBN
Mixed, incl. Ribonuclease III, and Fasciclin-like arabinogalactan protein 15/16/17/18: A0A0R0K2G1, EXPA5a, I1J5Q3_SOYBN, I1JCL0_SOYBN, I1JE40_SOYBN, I1JSF4_SOYBN, I1K701_SOYBN, I1KSP0_SOYBN, I1LH79_SOYBN, I1LHW9_SOYBN, I1LK20_SOYBN, I1LRM9_SOYBN, K7KPF0_SOYBN, K7LNJ6_SOYBN
Mixed, incl. Ribonuclease III, and Fasciclin-like arabinogalactan protein 15/16/17/18: I1JCL0_SOYBN, I1JSF4_SOYBN, I1K701_SOYBN, I1LH79_SOYBN, I1LHW9_SOYBN, I1LRM9_SOYBN, K7KPF0_SOYBN, K7LNJ6_SOYBN
Neprosin activation peptide, and Expansin: A0A0R0K2G1, EXPA5a, I1J5Q3_SOYBN, I1JE40_SOYBN, I1KSP0_SOYBN, I1LK20_SOYBN
Mixed, incl. Microtubule-associated protein 70, and RING/Ubox like zinc-binding domain: LOC100790139, A0A0R0JAB1, C6T970_SOYBN, I1J4Q3_SOYBN, I1J9J5_SOYBN, I1JAV7_SOYBN, I1JDH8_SOYBN, I1JZ02_SOYBN, I1K5K2_SOYBN, I1KFB6_SOYBN, I1KKW1_SOYBN, I1KQC0_SOYBN, PIN5, I1LFZ3_SOYBN, I1ME96_SOYBN, I1N8R9_SOYBN, I1NF89_SOYBN, K7K5F4_SOYBN, K7LMB0_SOYBN
Mixed, incl. Microtubule-associated protein 70, and RING/Ubox like zinc-binding domain: LOC100790139, A0A0R0JAB1, I1J9J5_SOYBN, I1JAV7_SOYBN, I1K5K2_SOYBN, I1KFB6_SOYBN, I1KQC0_SOYBN, PIN5, I1LFZ3_SOYBN, I1ME96_SOYBN, I1N8R9_SOYBN, K7K5F4_SOYBN
Mixed, incl. RING/Ubox like zinc-binding domain, and Microtubule-associated protein 70: LOC100790139, A0A0R0JAB1, I1K5K2_SOYBN, I1KFB6_SOYBN, I1LFZ3_SOYBN, I1N8R9_SOYBN, K7K5F4_SOYBN
Neprosin activation peptide, and Basic helix-loop-helix leucine zipper transcription factor: LOC100818372, I1J562_SOYBN, I1J5H6_SOYBN, I1JX08_SOYBN, I1K029_SOYBN, I1KCM5_SOYBN, I1MTE8_SOYBN, I1MTN2_SOYBN, I1NIL2_SOYBN, K7K627_SOYBN, K7KKZ0_SOYBN, K7KVQ6_SOYBN, K7L9H1_SOYBN, K7L9P7_SOYBN, K7M8E3_SOYBN
Neprosin activation peptide, and Basic helix-loop-helix leucine zipper transcription factor: I1J562_SOYBN, I1JX08_SOYBN, I1K029_SOYBN, I1KCM5_SOYBN, I1MTE8_SOYBN, I1MTN2_SOYBN, K7KKZ0_SOYBN, K7L9H1_SOYBN, K7L9P7_SOYBN, K7M8E3_SOYBN
Neprosin activation peptide, and Basic helix-loop-helix leucine zipper transcription factor: I1JX08_SOYBN, I1K029_SOYBN, I1KCM5_SOYBN, I1MTE8_SOYBN, K7M8E3_SOYBN
Mixed, incl. Putative S-adenosyl-L-methionine-dependent methyltransferase, and CSC1/OSCA1-like, N-terminal transmembrane domain: A0A0R0EII6, LOC102664931, A0A368ULU0, I1L555_SOYBN, I1M1I9_SOYBN, I1MF04_SOYBN, I1MMJ4_SOYBN, I1NCE9_SOYBN, I1ND77_SOYBN, K7MFQ7_SOYBN, K7MFR0_SOYBN
Putative S-adenosyl-L-methionine-dependent methyltransferase, and CSC1/OSCA1-like, N-terminal transmembrane domain: A0A0R0EII6, I1L555_SOYBN, I1M1I9_SOYBN, I1MF04_SOYBN, I1MMJ4_SOYBN
Mixed, incl. Protein of unknown function DUF3754, and Positive regulation of mitochondrion organization: A0A0R0IN22, A0A0R0KDD1, I1JD01_SOYBN, I1JEA1_SOYBN, I1ML93_SOYBN, I1MNP5_SOYBN, K7KFU8_SOYBN, K7KMJ0_SOYBN
Mixed, incl. Fucose metabolism, and Protein WVD2-like 5/6: LOC100778191, LOC100801610, A0A0R0JRK1, A0A0R0JVJ2, A0A0R0KS44, A0A0R0LEI6, LOC100796131, C6TLE4_SOYBN, I1JE78_SOYBN, I1JGF1_SOYBN, I1JH95_SOYBN, I1JXK0_SOYBN, I1JYI9_SOYBN, I1K0B9_SOYBN, I1KAL8_SOYBN, I1KHI8_SOYBN, I1KMF7_SOYBN, I1KWC8_SOYBN, I1KWL1_SOYBN, I1L9M7_SOYBN, I1LBV6_SOYBN, I1LGA9_SOYBN, I1M0G5_SOYBN, I1MB76_SOYBN, I1MUQ5_SOYBN, I1MV20_SOYBN, I1N4I4_SOYBN, I1N4S5_SOYBN, I1N8N2_SOYBN, K7K1X8_SOYBN, K7K2Z8_SOYBN, K7K8R3_SOYBN, K7KG56_SOYBN, K7KQG0_SOYBN, K7KUW2_SOYBN, K7KVJ7_SOYBN, K7L3Y4_SOYBN, K7LFY8_SOYBN, K7LKR1_SOYBN, K7LMT2_SOYBN, K7M1A2_SOYBN, K7M1N8_SOYBN, K7MAC8_SOYBN, K7MEL2_SOYBN, K7MJC8_SOYBN, K7MZD0_SOYBN, K7N144_SOYBN
Mixed, incl. Fucose metabolism, and Protein of unknown function (DUF707): LOC100778191, LOC100801610, A0A0R0JRK1, A0A0R0JVJ2, A0A0R0KS44, A0A0R0LEI6, LOC100796131, C6TLE4_SOYBN, I1JE78_SOYBN, I1JH95_SOYBN, I1JXK0_SOYBN, I1JYI9_SOYBN, I1K0B9_SOYBN, I1KAL8_SOYBN, I1KHI8_SOYBN, I1KMF7_SOYBN, I1KWL1_SOYBN, I1LBV6_SOYBN, I1LGA9_SOYBN, I1M0G5_SOYBN, I1MB76_SOYBN, I1MUQ5_SOYBN, I1MV20_SOYBN, I1N4S5_SOYBN, I1N8N2_SOYBN, K7K1X8_SOYBN, K7K8R3_SOYBN, K7KQG0_SOYBN, K7KUW2_SOYBN, K7KVJ7_SOYBN, K7LFY8_SOYBN, K7LKR1_SOYBN, K7LMT2_SOYBN, K7M1N8_SOYBN, K7MEL2_SOYBN, K7N144_SOYBN
Mixed, incl. Fucose metabolism, and Protein of unknown function (DUF707): LOC100778191, LOC100801610, A0A0R0JRK1, A0A0R0KS44, A0A0R0LEI6, LOC100796131, C6TLE4_SOYBN, I1JH95_SOYBN, I1JYI9_SOYBN, I1KAL8_SOYBN, I1KHI8_SOYBN, I1KWL1_SOYBN, I1M0G5_SOYBN, I1MB76_SOYBN, I1MV20_SOYBN, I1N4S5_SOYBN, I1N8N2_SOYBN, K7K8R3_SOYBN, K7KQG0_SOYBN, K7KUW2_SOYBN, K7LFY8_SOYBN, K7LKR1_SOYBN, K7LMT2_SOYBN, K7M1N8_SOYBN, K7MEL2_SOYBN
Mixed, incl. Protein of unknown function (DUF616), and GDP-fucose protein O-fucosyltransferase: LOC100778191, LOC100801610, A0A0R0JRK1, A0A0R0LEI6, C6TLE4_SOYBN, I1JH95_SOYBN, I1JYI9_SOYBN, I1KAL8_SOYBN, I1KHI8_SOYBN, I1KWL1_SOYBN, I1M0G5_SOYBN, I1MB76_SOYBN, I1MV20_SOYBN, I1N4S5_SOYBN, K7KQG0_SOYBN, K7KUW2_SOYBN, K7LKR1_SOYBN, K7LMT2_SOYBN, K7M1N8_SOYBN, K7MEL2_SOYBN
Mixed, incl. Protein of unknown function (DUF616), and Protein of unknown function (DUF707): LOC100778191, LOC100801610, A0A0R0JRK1, A0A0R0LEI6, I1JH95_SOYBN, I1JYI9_SOYBN, I1KHI8_SOYBN, I1KWL1_SOYBN, I1M0G5_SOYBN, I1N4S5_SOYBN, K7KQG0_SOYBN, K7KUW2_SOYBN, K7LKR1_SOYBN, K7M1N8_SOYBN, K7MEL2_SOYBN
Prespliceosome, and Splicing factor 1 helix-hairpin domain: C6T9S5_SOYBN, I1KSK4_SOYBN, I1KZX8_SOYBN, I1L5H8_SOYBN, I1L5P7_SOYBN, I1L690_SOYBN, I1LNT7_SOYBN, I1MXF9_SOYBN, K7K8S1_SOYBN, K7KFI9_SOYBN, K7KKF9_SOYBN, K7KW79_SOYBN, K7LLE8_SOYBN, GLYMA_U029000, K7MP55_SOYBN, K7MYR3_SOYBN, K7N3A9_SOYBN
Mixed, incl. Protein of unknown function (DUF707), and Protein of unknown function (DUF616): LOC100778191, LOC100801610, I1JH95_SOYBN, I1JYI9_SOYBN, I1KHI8_SOYBN, I1M0G5_SOYBN, I1N4S5_SOYBN, K7KQG0_SOYBN, K7M1N8_SOYBN, K7MEL2_SOYBN
Protein of unknown function (DUF707), and Protein of unknown function (DUF616): LOC100801610, I1JH95_SOYBN, I1KHI8_SOYBN, I1M0G5_SOYBN, K7M1N8_SOYBN
Mixed, incl. Pre-mRNA-processing factor Prp40, and Luc7-related: C6T9S5_SOYBN, I1KSK4_SOYBN, I1L5H8_SOYBN, I1L5P7_SOYBN, I1L690_SOYBN, I1MXF9_SOYBN, K7KFI9_SOYBN, K7KW79_SOYBN, K7LLE8_SOYBN, GLYMA_U029000, K7MYR3_SOYBN, K7N3A9_SOYBN
Polysaccharide biosynthesis, and Putative O-fucosyltransferase, plant: I1JE78_SOYBN, I1JXK0_SOYBN, I1K0B9_SOYBN, I1KMF7_SOYBN, I1MUQ5_SOYBN, K7K1X8_SOYBN, K7KVJ7_SOYBN, K7N144_SOYBN
Luc7-related, and Pre-mRNA-processing factor Prp40: C6T9S5_SOYBN, I1KSK4_SOYBN, I1L5H8_SOYBN, GLYMA_U029000, K7MYR3_SOYBN, K7N3A9_SOYBN
Mixed, incl. Protein WVD2-like 5/6, and BAG family molecular chaperone regulator 5/6/7/8: I1JGF1_SOYBN, I1KWC8_SOYBN, I1L9M7_SOYBN, I1N4I4_SOYBN, K7K2Z8_SOYBN, K7KG56_SOYBN, K7L3Y4_SOYBN, K7M1A2_SOYBN, K7MAC8_SOYBN, K7MJC8_SOYBN, K7MZD0_SOYBN
Protein WVD2-like 5/6, and BAG family molecular chaperone regulator 5/6/7/8: I1KWC8_SOYBN, I1L9M7_SOYBN, I1N4I4_SOYBN, K7K2Z8_SOYBN, K7KG56_SOYBN, K7L3Y4_SOYBN
Mixed, incl. Positive regulation of abscisic acid-activated signaling pathway, and Probable E3 ubiquitin-protein ligase XERICO-like: A0A0R0G3E0, A0A0R0HBH7, LOC100813755, LOC100818286, A0A0R0LF94, C6SVI3_SOYBN, C6SZE8_SOYBN, C6T3M9_SOYBN, C6TE74_SOYBN, C6TJK6_SOYBN, C6TKE4_SOYBN, I1JDK1_SOYBN, I1JGG4_SOYBN, I1JJL5_SOYBN, I1JQA3_SOYBN, I1JYH7_SOYBN, I1K6G3_SOYBN, I1KB19_SOYBN, I1KHK0_SOYBN, I1KI83_SOYBN, I1KYM9_SOYBN, I1L9L7_SOYBN, I1LER5_SOYBN, I1LMG4_SOYBN, I1M0B9_SOYBN, I1M247_SOYBN, I1M2B9_SOYBN, I1M6E3_SOYBN, I1MEB2_SOYBN, I1MSW3_SOYBN, I1N083_SOYBN, GLYMA_U001300, K7KKV2_SOYBN, K7KXA8_SOYBN, K7LKS6_SOYBN, K7LWX8_SOYBN, K7MF75_SOYBN, K7MIQ7_SOYBN, K7N320_SOYBN, K7N413_SOYBN
Mixed, incl. Positive regulation of abscisic acid-activated signaling pathway, and Probable E3 ubiquitin-protein ligase XERICO-like: A0A0R0HBH7, LOC100813755, LOC100818286, A0A0R0LF94, C6SVI3_SOYBN, C6SZE8_SOYBN, C6T3M9_SOYBN, C6TE74_SOYBN, C6TJK6_SOYBN, C6TKE4_SOYBN, I1JDK1_SOYBN, I1JGG4_SOYBN, I1JQA3_SOYBN, I1JYH7_SOYBN, I1K6G3_SOYBN, I1KB19_SOYBN, I1KI83_SOYBN, I1L9L7_SOYBN, I1LER5_SOYBN, I1LMG4_SOYBN, I1M0B9_SOYBN, I1M247_SOYBN, I1MSW3_SOYBN, K7KKV2_SOYBN, K7LWX8_SOYBN, K7N320_SOYBN
Mixed, incl. Positive regulation of hydrogen peroxide metabolic process, and Probable E3 ubiquitin-protein ligase XERICO-like: A0A0R0HBH7, LOC100813755, LOC100818286, A0A0R0LF94, C6SVI3_SOYBN, C6SZE8_SOYBN, C6T3M9_SOYBN, C6TE74_SOYBN, C6TJK6_SOYBN, C6TKE4_SOYBN, I1JDK1_SOYBN, I1JYH7_SOYBN, I1K6G3_SOYBN, I1KB19_SOYBN, I1KI83_SOYBN, I1LMG4_SOYBN, I1M0B9_SOYBN, I1M247_SOYBN
Mixed, incl. Positive regulation of hydrogen peroxide metabolic process, and Pterin 4 alpha carbinolamine dehydratase: A0A0R0HBH7, LOC100813755, LOC100818286, A0A0R0LF94, C6TE74_SOYBN, C6TJK6_SOYBN, C6TKE4_SOYBN, I1JDK1_SOYBN, I1K6G3_SOYBN, I1KI83_SOYBN, I1LMG4_SOYBN, I1M247_SOYBN
Mixed, incl. Positive regulation of hydrogen peroxide metabolic process, and Pterin 4 alpha carbinolamine dehydratase: A0A0R0HBH7, LOC100813755, C6TE74_SOYBN, C6TJK6_SOYBN, I1K6G3_SOYBN, I1M247_SOYBN
Putative RING-H2 finger protein ATL71-like, and Positive regulation of abscisic acid-activated signaling pathway: I1JGG4_SOYBN, I1LER5_SOYBN, I1MSW3_SOYBN, K7LWX8_SOYBN, K7N320_SOYBN
Mixed, incl. Organic solute transporter Ostalpha, and RING/Ubox like zinc-binding domain: A0A0R0G3E0, I1JJL5_SOYBN, I1KHK0_SOYBN, I1KYM9_SOYBN, I1M2B9_SOYBN, I1M6E3_SOYBN, I1MEB2_SOYBN, I1N083_SOYBN, GLYMA_U001300, K7KXA8_SOYBN, K7LKS6_SOYBN, K7MF75_SOYBN, K7MIQ7_SOYBN, K7N413_SOYBN
Mixed, incl. Organic solute transporter Ostalpha: I1KYM9_SOYBN, I1M2B9_SOYBN, I1M6E3_SOYBN, I1MEB2_SOYBN, I1N083_SOYBN, K7KXA8_SOYBN
Mixed, incl. RING/Ubox like zinc-binding domain, and Transcription factor bHLH95-like, basic helix-loop-helix domain: A0A0R0G3E0, GLYMA_U001300, K7LKS6_SOYBN, K7MF75_SOYBN, K7N413_SOYBN
Mixed, incl. Galactosyltransferase, and Sialic acid metabolism: A0A0R0FBX3, A0A0R0G2I8, A0A0R0H4B4, A0A0R0I6P3, A0A0R0IRW2, A0A0R0ITI3, LOC100789365, A0A368UHN4, I1J5I1_SOYBN, I1J845_SOYBN, I1JX05_SOYBN, I1JZB2_SOYBN, I1KA36_SOYBN, I1KRX6_SOYBN, I1LKS8_SOYBN, I1LRF2_SOYBN, I1LRF3_SOYBN, I1LRF4_SOYBN, I1LW28_SOYBN, I1M9H0_SOYBN, I1MAN3_SOYBN, I1MF03_SOYBN, I1MGS8_SOYBN, I1MLA1_SOYBN, I1MTN4_SOYBN, I1N1T5_SOYBN, I1N499_SOYBN, I1NDQ1_SOYBN, K7KDS4_SOYBN, K7KEQ3_SOYBN, K7LF97_SOYBN, K7LT62_SOYBN, K7M148_SOYBN, K7MXM5_SOYBN, stv2b
Sialic acid metabolism, and Galactosyltransferase: A0A0R0FBX3, A0A0R0G2I8, A0A0R0ITI3, LOC100789365, A0A368UHN4, I1J5I1_SOYBN, I1J845_SOYBN, I1JX05_SOYBN, I1JZB2_SOYBN, I1KA36_SOYBN, I1KRX6_SOYBN, I1LKS8_SOYBN, I1LRF2_SOYBN, I1LRF3_SOYBN, I1LRF4_SOYBN, I1LW28_SOYBN, I1M9H0_SOYBN, I1MAN3_SOYBN, I1MF03_SOYBN, I1MGS8_SOYBN, I1MLA1_SOYBN, I1MTN4_SOYBN, I1N1T5_SOYBN, K7KDS4_SOYBN, K7KEQ3_SOYBN, K7LF97_SOYBN, K7LT62_SOYBN, K7M148_SOYBN, K7MXM5_SOYBN, stv2b
Galactosyltransferase, and External side of plasma membrane: A0A0R0FBX3, A0A0R0ITI3, LOC100789365, A0A368UHN4, I1J5I1_SOYBN, I1J845_SOYBN, I1JX05_SOYBN, I1JZB2_SOYBN, I1KRX6_SOYBN, I1LKS8_SOYBN, I1LW28_SOYBN, I1M9H0_SOYBN, I1MAN3_SOYBN, I1MF03_SOYBN, I1MGS8_SOYBN, I1N1T5_SOYBN, K7KDS4_SOYBN, K7KEQ3_SOYBN, K7LF97_SOYBN, K7M148_SOYBN
Mixed, incl. Galactoside-binding lectin, and Beta-arabinofuranosyltransferase RAY1-like: A0A0R0FBX3, A0A0R0ITI3, LOC100789365, A0A368UHN4, I1KRX6_SOYBN, I1LKS8_SOYBN, I1M9H0_SOYBN, I1MAN3_SOYBN, I1MF03_SOYBN, I1N1T5_SOYBN, K7KDS4_SOYBN, K7KEQ3_SOYBN, K7LF97_SOYBN, K7M148_SOYBN
